Molybdopterin biosynthesis in Vibrio maritimus

Class: Cofactor biosynthesis. Proteins placed by automatic annotation (unreviewed entries).

Member: molybdopterin synthase (EC 2.8.1.12). Genes: JCM19235_1692 (A0A090S2S9), JCM19240_3191 (A0A090TEW4)
  2 [molybdopterin-synthase sulfur-carrier protein]-C-terminal-Gly-aminoethanethioate + cyclic pyranopterin phosphate + H2O = molybdopterin + 2 [molybdopterin-synthase sulfur-carrier protein]-C-terminal Gly-Gly + 2 H(+) [RHEA:26333]
Member: molybdopterin molybdotransferase (EC 2.10.1.1). Genes: JCM19235_6538 (A0A090RRH7), JCM19235_2641 (A0A090RXB2), JCM19240_5527 (A0A090SWP2), JCM19240_2662 (A0A090TBF2)
  adenylyl-molybdopterin + molybdate = Mo-molybdopterin + AMP + H(+) [RHEA:35047]
Member: cyclic pyranopterin monophosphate synthase (EC 4.6.1.17). Genes: moaC (JCM19235_1690, A0A090S5S6), JCM19240_3192 (A0A090TBJ5)
  (8S)-3',8-cyclo-7,8-dihydroguanosine 5'-triphosphate = cyclic pyranopterin phosphate + diphosphate [RHEA:49580]
Other members. Genes: JCM19235_1689 (A0A090S4X9), JCM19240_3193 (A0A090TBM9), JCM19240_2663 (A0A090TCW9)
